A KEGG organism pathway
Organism: Heliomicrobium modesticaldum (Prokaryotes > Bacteria > Clostridia > Heliomicrobium)
The steps and any description are KEGG's general ones. This genome's genes are matched to them by orthology.

Reaction sequence 1:
1) D-Fructose 6-phosphate => D-Glucosamine 6-phosphate. L-Glutamine + D-Fructose 6-phosphate <=> L-Glutamate + D-Glucosamine 6-phosphate (R00768, EC 2.6.1.16). Catalysed by glutamine---fructose-6-phosphate transaminase (isomerizing): glmS (HM1_1526).
2) D-Glucosamine 6-phosphate <=> alpha-D-Glucosamine 1-phosphate. alpha-D-Glucosamine 1-phosphate <=> D-Glucosamine 6-phosphate (R02060, EC 5.4.2.10). Catalysed by phosphoglucosamine mutase: glmM (HM1_1525).
3) alpha-D-Glucosamine 1-phosphate => N-Acetyl-alpha-D-glucosamine 1-phosphate. Acetyl-CoA + alpha-D-Glucosamine 1-phosphate <=> CoA + N-Acetyl-alpha-D-glucosamine 1-phosphate (R05332, EC 2.3.1.157). Catalysed by bifunctional UDP-N-acetylglucosamine pyrophosphorylase / glucosamine-1-phosphate N-acetyltransferase: glmU (HM1_0728).
4) N-Acetyl-alpha-D-glucosamine 1-phosphate => UDP-N-acetyl-alpha-D-glucosamine. UTP + N-Acetyl-alpha-D-glucosamine 1-phosphate <=> Diphosphate + UDP-N-acetyl-alpha-D-glucosamine (R00416, EC 2.7.7.23). Catalysed by bifunctional UDP-N-acetylglucosamine pyrophosphorylase / glucosamine-1-phosphate N-acetyltransferase: glmU.
5) UDP-N-acetyl-alpha-D-glucosamine => UDP-N-acetyl-3-(1-carboxyvinyl)-D-glucosamine. Phosphoenolpyruvate + UDP-N-acetyl-alpha-D-glucosamine <=> UDP-N-acetyl-3-(1-carboxyvinyl)-D-glucosamine + Orthophosphate (R00660, EC 2.5.1.7). Catalysed by UDP-N-acetylglucosamine 1-carboxyvinyltransferase: murA (HM1_0987), murA (HM1_1109), murA (HM1_2062).
6) UDP-N-acetyl-3-(1-carboxyvinyl)-D-glucosamine => UDP-N-acetylmuramate. UDP-N-acetylmuramate + NAD+ <=> UDP-N-acetyl-3-(1-carboxyvinyl)-D-glucosamine + NADH + H+ (R03191, EC 1.3.1.98). Catalysed by UDP-N-acetylmuramate dehydrogenase: murB (HM1_2061). Alternatively: UDP-N-acetylmuramate + NADP+ <=> UDP-N-acetyl-3-(1-carboxyvinyl)-D-glucosamine + NADPH + H+ (R03192, EC 1.3.1.98). Catalysed by UDP-N-acetylmuramate dehydrogenase: murB.

Reaction sequence 2:
1) D-Mannose => D-Mannose 6-phosphate. ATP + D-Mannose <=> ADP + D-Mannose 6-phosphate (R01326, EC 2.7.1.1). Catalysed by hexokinase: HM1_0763.
2) D-Mannose 6-phosphate <=> D-Mannose 1-phosphate (R01818, EC 5.4.2.8). Catalysed by phosphomannomutase: HM1_1241.
3) D-Mannose 1-phosphate <=> GDP-mannose. GTP + D-Mannose 1-phosphate <=> Diphosphate + GDP-mannose (R00885, EC 2.7.7.13). Catalysed by mannose-1-phosphate guanylyltransferase: HM1_3137; mannose-1-phosphate guanylyltransferase / mannose-6-phosphate isomerase: algA (HM1_1237).

Reaction sequence 3:
1) UDP-glucose <=> UDP-alpha-D-galactose (R00291, EC 5.1.3.2). Catalysed by UDP-glucose 4-epimerase: galE (HM1_1054), HM1_1189.
2) UDP-alpha-D-galactose <=> UDP-alpha-D-galactofuranose (R00505, EC 5.4.99.9). Catalysed by UDP-galactopyranose mutase: glf (HM1_1243).

Reaction sequence 4 (genes listed for only part of it):
1) alpha-D-Glucose => alpha-D-Glucose 6-phosphate. ATP + alpha-D-Glucose <=> ADP + alpha-D-Glucose 6-phosphate (R01786, EC 2.7.1.1). Catalysed by hexokinase: HM1_0763.
2) alpha-D-Glucose 6-phosphate <=> D-Glucose 1-phosphate. Reaction R00959. No gene is listed for this step.
3) D-Glucose 1-phosphate <=> UDP-glucose. UTP + D-Glucose 1-phosphate <=> Diphosphate + UDP-glucose (R00289, EC 2.7.7.9). Catalysed by UTP--glucose-1-phosphate uridylyltransferase: galU (HM1_1115).

Further reactions:
D-Fructose 6-phosphate <=> D-Mannose 6-phosphate. D-Mannose 6-phosphate <=> D-Fructose 6-phosphate (R00772, EC 5.3.1.8). Catalysed by mannose-1-phosphate guanylyltransferase / mannose-6-phosphate isomerase: algA.
UDP-N-acetyl-alpha-D-glucosamine <=> UDP-N-acetyl-D-mannosamine (R00420, EC 5.1.3.14). Catalysed by UDP-N-acetylglucosamine 2-epimerase (non-hydrolysing): HM1_1094.
D-Glucosamine => D-Glucosamine 6-phosphate. ATP + D-Glucosamine <=> ADP + D-Glucosamine 6-phosphate (R01961, EC 2.7.1.1). Catalysed by hexokinase: HM1_0763.
alpha-D-Glucose 6-phosphate <=> beta-D-Fructose 6-phosphate (R02740, EC 5.3.1.9). Catalysed by glucose-6-phosphate isomerase: pgi (HM1_1300).
alpha-D-Glucose 6-phosphate <=> D-Fructose 6-phosphate (R13199, EC 5.3.1.9). Catalysed by glucose-6-phosphate isomerase: pgi.
UDP-L-arabinose <=> UDP-L-arabinofuranose (R09009, EC 5.4.99.9). Catalysed by UDP-galactopyranose mutase: glf.
D-Fructose => D-Fructose 6-phosphate. ATP + D-Fructose <=> ADP + D-Fructose 6-phosphate (R00760, EC 2.7.1.1). Catalysed by hexokinase: HM1_0763.

This pathway is Amino sugar and nucleotide sugar metabolism - Heliomicrobium modesticaldum.
KEGG pathway hmo00520
Class: Metabolism > Glycan biosynthesis and metabolism

Modules complete in this genome:
UDP-GlcNAc biosynthesis, prokaryotes, Fru-6P => UDP-GlcNAc (M00909)
UDP-MurNAc biosynthesis, Fru-6P => UDP-MurNAc (M00995)
UDP-Galf biosynthesis, UDP-Glc => UDP-Galf (M01004)
GDP-Man biosynthesis, Man => GDP-Man (M01015)
GDP-Man biosynthesis, Fru-6P => GDP-Man (M01000)
